Organism: Triticum aestivum
Source: MapMan bin assignment (PLAZA 5.0)

Genes assigned to this bin (3):
- LOC123046471 (ribosome maturation protein SBDS)
- LOC123054319 (ribosome maturation protein SBDS)
- LOC123190206 (ribosome maturation protein SBDS)

MapMan bin: Protein biosynthesis > ribosome biogenesis > large ribosomal subunit (LSU) > LSU processome > 60S ribosomal subunit cytoplasmic maturation > maturation factor (Sdo1)
Identifier: 17.1.2.2.3.5
Parent bin: Protein biosynthesis > ribosome biogenesis > large ribosomal subunit (LSU) > LSU processome > 60S ribosomal subunit cytoplasmic maturation
